Organism: Homo sapiens

Components:
1. AARSD1 (Alanyl-tRNA editing protein Aarsd1, UniProt Q9BTE6)
2. PARD6G (Partitioning defective 6 homolog gamma, UniProt Q9BYG4)
3. RHOJ (Rho-related GTP-binding protein RhoJ, UniProt Q9H4E5)

hu.MAP: huMAP3_01634.1
Evidence: machine learning method evidence used in automatic assertion (ECO:0008004)

Complex: Predicted complex AARSD1-PARD6G-RHOJ
Complex Portal accession: CPX-23594